MapMan bin: Cellular respiration > oxidative phosphorylation > cytochrome c reductase complex > peptidase component MPP heterodimer > subunit alpha
Species: Beta vulgaris
Database: MapMan bin assignment (PLAZA 5.0)
Identifier: 2.4.3.3.1
Parent bin: Cellular respiration > oxidative phosphorylation > cytochrome c reductase complex > peptidase component MPP heterodimer

Genes assigned to this bin (1):
- EL10Ac8g18349
